Organism: Chlamydomonas reinhardtii
Source: MapMan bin assignment (MapMan 3, JGI v5.5)

Genes assigned to this bin (1):
- CHLRE_11g480150v5 (ribosomal protein S14)

MapMan bin: protein > synthesis > ribosomal protein > eukaryotic > 40S subunit > S14
Identifier: 29.2.1.2.1.14
Parent bin: protein > synthesis > ribosomal protein > eukaryotic > 40S subunit
